Metabolic network seed_Seed272634_1 of Mycoplasma pneumoniae (strain ATCC 29342 / M129 / Subtype 1) (Mycoplasmoides pneumoniae): one group of reactions.

- Dihydrolipoamide:NAD+ oxidoreductase (rxn01241): (R)-lipoamide + NADH + H(+) <=> (R)-dihydrolipoamide + NAD(+) [cytoplasm]. Genes: peg.390
- NADPH:oxidized-thioredoxin oxidoreductase (rxn05289): NADP(+) + Thioredoxin <=> NADPH + trdox [cytoplasm]. Genes: peg.240
- L-methionine:oxidized-thioredoxin S-oxidoreductase (rxn06077): L-methionine S-oxide + Thioredoxin <=> trdox + L-methionine + H2O [cytoplasm]. Genes: peg.608

Group: Oxidoreductases: acting on a sulfur group of donors (EC 1.8)
